Isopentenyl diphosphate biosynthesis via DXP pathway in Veronia nyctiphanis

Class: Isoprenoid biosynthesis. Proteins placed by automatic annotation (unreviewed entries).

Sub-pathway: isopentenyl diphosphate from 1-deoxy-D-xylulose 5-phosphate
Step 2 of 6: 2-C-methyl-D-erythritol 4-phosphate cytidylyltransferase (EC 2.7.7.60). Genes: ispD (CS022_16690, A0A4Q0YN27)
  2-C-methyl-D-erythritol 4-phosphate + CTP + H(+) = 4-CDP-2-C-methyl-D-erythritol + diphosphate [RHEA:13429]
Step 3 of 6: 4-(cytidine 5'-diphospho)-2-C-methyl-D-erythritol kinase (EC 2.7.1.148). Genes: ispE (CS022_06040, A0A4Q0YT38)
  4-CDP-2-C-methyl-D-erythritol + ATP = 4-CDP-2-C-methyl-D-erythritol 2-phosphate + ADP + H(+) [RHEA:18437]
Step 6 of 6: 4-hydroxy-3-methylbut-2-enyl diphosphate reductase (EC 1.17.7.4). Genes: ispH (CS022_07285, A0A4Q0YRJ4)
  dimethylallyl diphosphate + 2 oxidized [2Fe-2S]-[ferredoxin] + H2O = (2E)-4-hydroxy-3-methylbut-2-enyl diphosphate + 2 reduced [2Fe-2S]-[ferredoxin] + 2 H(+) [RHEA:24825]
  isopentenyl diphosphate + 2 oxidized [2Fe-2S]-[ferredoxin] + H2O = (2E)-4-hydroxy-3-methylbut-2-enyl diphosphate + 2 reduced [2Fe-2S]-[ferredoxin] + 2 H(+) [RHEA:24488]
